A KEGG organism pathway
Organism: Desulfosarcina variabilis (Prokaryotes > Bacteria > Thermodesulfobacteriota > Desulfosarcina)
The steps and any description are KEGG's general ones. This genome's genes are matched to them by orthology.
Only part of this genome's gene assignments is listed here.

Reactions:
L-Glutamate => 2-Oxoglutarate. L-Glutamate + NAD+ + H2O <=> 2-Oxoglutarate + Ammonia + NADH + H+ (R00243, EC 1.4.1.2). Catalysed by glutamate dehydrogenase: Dvar_08990.

This pathway is Taurine and hypotaurine metabolism - Desulfosarcina variabilis.
KEGG pathway dvr00430
Class: Metabolism > Metabolism of other amino acids
